(R)-mevalonate biosynthesis in Methanospirillum stamsii

Class: Metabolic intermediate biosynthesis. Proteins placed by automatic annotation (unreviewed entries).

Sub-pathway: (R)-mevalonate from acetyl-CoA
Step 3 of 3: hydroxymethylglutaryl-CoA reductase (NADPH) (EC 1.1.1.34). Genes: hmgA (DLD82_00980, A0A2V2NBH8)
  (R)-mevalonate + 2 NADP(+) + CoA = (3S)-3-hydroxy-3-methylglutaryl-CoA + 2 NADPH + 2 H(+) [RHEA:15989]
